A KEGG organism pathway
Organism: Legionella antarctica (Prokaryotes > Bacteria > other Gammaproteobacteria > Legionella)
Derived from the reference map by orthology, which does not show that the pathway is active here.
Only part of this genome's gene assignments is listed here.

## Reactions
  3-[(3aS,4S,5R,7aS)-5-Hydroxy-7a-methyl-1-oxooctahydro-1H-inden-4-yl]-3-oxopropanoyl-CoA => Acetyl-CoA + (3aS,4S,5R,7aS)-5-Hydroxy-7a-methyl-1-oxooctahydro-1H-indene-4-carboxyl-CoA. 3-[(3aS,4S,5R,7aS)-5-Hydroxy-7a-methyl-1-oxooctahydro-1H-inden-4-yl]-3-oxopropanoyl-CoA + CoA <=> (3aS,4S,5R,7aS)-5-Hydroxy-7a-methyl-1-oxooctahydro-1H-indene-4-carboxyl-CoA + Acetyl-CoA (R13479, EC 2.3.1.16). Catalysed by acetyl-CoA acyltransferase: fadA (TUM19329_16510).
  9-Carboxy-6-methyl-3,7-dioxononanoyl-CoA => Acetyl-CoA + 7-Carboxy-4-methyl-5-oxoheptanoyl-CoA. 9-Carboxy-6-methyl-3,7-dioxononanoyl-CoA + CoA <=> 7-Carboxy-4-methyl-5-oxoheptanoyl-CoA + Acetyl-CoA (R13483, EC 2.3.1.16). Catalysed by acetyl-CoA acyltransferase: fadA.
  3,24-Dioxocholest-4-en-26-oyl-CoA => Propanoyl-CoA + 3-Oxochol-4-en-24-oyl-CoA. 3,24-Dioxocholest-4-en-26-oyl-CoA + CoA <=> 3-Oxochol-4-en-24-oyl-CoA + Propanoyl-CoA (R13467, EC 2.3.1.16). Catalysed by acetyl-CoA acyltransferase: fadA.
  3,22-Dioxochol-4-en-24-oyl-CoA => Acetyl-CoA + 3-Oxopregnene-20-carboxyl-CoA. 3,22-Dioxochol-4-en-24-oyl-CoA + CoA <=> 3-Oxopregnene-20-carboxyl-CoA + Acetyl-CoA (R13471, EC 2.3.1.16). Catalysed by acetyl-CoA acyltransferase: fadA.

Name of this pathway: Steroid degradation - Legionella antarctica
KEGG pathway lant00984
Class: Metabolism > Xenobiotics biodegradation and metabolism
